A KEGG organism pathway
Organism: Mycobacterium intracellulare MOTT-02 (Prokaryotes > Bacteria > Actinomycetota > Mycobacterium)
Genes are placed on KEGG's reference pathway by orthology. The organism may not use every step.

Interactions and regulation (reference wiring, genes placed by orthology):
- Key: -> activation, -| inhibition, => induced expression, =| repressed expression, --- binding, -+- dissociation, ..> indirect effect, -/- lost interaction, ... state change.
- OCO_41530 [sapM] -| 1-Phosphatidyl-1D-myo-inositol 3-phosphate (dephosphorylation)

Genes:
- OCO_02070: rieske 2Fe-2S family protein [K14952]
- OCO_02630: lipoprotein LpqH [K14953]
- OCO_05870: lipoprotein LpqH [K14953]
- OCO_13080: hypothetical protein [K14953]
- OCO_32170: LprG protein [K14954]
- OCO_06670: phoS2_1 [K02040]
- OCO_09180: phosphate ABC transporter, phosphate-binding protein PstS [K02040]
- OCO_09200: phosphate ABC transporter, phosphate-binding protein PstS [K02040]
- OCO_40980: phosphate ABC transporter, phosphate-binding protein PstS [K02040]
- OCO_41000: periplasmic phosphate-binding lipoprotein pstS1 [K02040]
- OCO_41010: periplasmic phosphate-binding lipoprotein pstS1 [K02040]
- OCO_47130: molecular chaperone DnaK [K04043]
- OCO_42370: chaperonin GroEL [K04077; EC 5.6.1.7]
- OCO_46050: chaperonin GroEL [K04077; EC 5.6.1.7]
- OCO_47740: low molecular weight protein antigen 7 Cfp7 [K14956]
- OCO_42610: hypothetical protein [K14956]
- OCO_42620: hypothetical protein [K14956]
- OCO_01590: hypothetical protein [K14956]
- OCO_01580: hypothetical protein [K14956]
- OCO_45350: hypothetical protein [K14956]
- OCO_47750: hypothetical protein [K14956]
- OCO_10640: hypothetical protein [K14956]
- OCO_27520: hypothetical protein [K14956]
- OCO_45360: esat-6 like protein esxE [K14956]
- OCO_27510: hypothetical protein [K14956]
- OCO_41530: hypothetical protein [K21302; EC 3.1.3.64]
- OCO_46650: pknG [K14949; EC 2.7.11.1]

This pathway is Tuberculosis - Mycobacterium intracellulare MOTT-02.
KEGG pathway mit05152
Class: Human Diseases > Infectious disease: bacterial
